Chloroalkane and chloroalkene degradation - Planococcus maritimus
KEGG pathway pmat00625
Organism: Planococcus maritimus (Prokaryotes > Bacteria > Bacilli > Planococcus)
Projected from a reference pathway through KEGG orthologs, so not all of it need apply to this organism.
Only part of this genome's gene assignments is listed here.
Class: Metabolism > Xenobiotics biodegradation and metabolism

Reactions
- Chloroacetaldehyde => Chloroacetic acid. Chloroacetaldehyde + NAD+ + H2O <=> Chloroacetic acid + NADH + H+ (R05286, EC 1.2.1.3). Catalysed by aldehyde dehydrogenase (NAD+): BBI11_11535.
- Chloroacetic acid => Glycolate. Chloroacetic acid + H2O <=> Glycolate + Hydrochloric acid (R05287, EC 3.8.1.2). Catalysed by 2-haloacid dehalogenase: BBI11_13215.
- trans-3-Chloro-2-propene-1-ol => trans-3-Chloroallyl aldehyde. trans-3-Chloro-2-propene-1-ol + NAD+ <=> trans-3-Chloroallyl aldehyde + NADH + H+ (R05233, EC 1.1.1.1). Catalysed by S-(hydroxymethyl)glutathione dehydrogenase / alcohol dehydrogenase: BBI11_14350.
- trans-3-Chloroallyl aldehyde => trans-3-Chloroacrylic acid. trans-3-Chloroallyl aldehyde + H2O <=> trans-3-Chloroacrylic acid + 2 H+ (R05237, EC 1.2.1.3). Catalysed by aldehyde dehydrogenase (NAD+): BBI11_11535.
- cis-3-Chloro-2-propene-1-ol => cis-3-Chloroallyl aldehyde. cis-3-Chloro-2-propene-1-ol + NAD+ <=> cis-3-Chloroallyl aldehyde + NADH + H+ (R05234, EC 1.1.1.1). Catalysed by S-(hydroxymethyl)glutathione dehydrogenase / alcohol dehydrogenase: BBI11_14350.
- cis-3-Chloroallyl aldehyde => cis-3-Chloroacrylic acid. cis-3-Chloroallyl aldehyde + H2O <=> cis-3-Chloroacrylic acid + 2 H+ (R05238, EC 1.2.1.3). Catalysed by aldehyde dehydrogenase (NAD+): BBI11_11535.
